Tryptophan metabolism - Shimwellia blattae
KEGG pathway ebt00380
Organism: Shimwellia blattae (Prokaryotes > Bacteria > Enterobacteria > Shimwellia)
The steps and any description are KEGG's general ones. This genome's genes are matched to them by orthology.
Class: Metabolism > Amino acid metabolism

Reactions:
* 3-Hydroxyanthranilate => Cinnavalininate. 2 3-Hydroxyanthranilate + 4 Oxygen <=> Cinnavalininate + 2 Superoxide + 2 Hydrogen peroxide + 2 H+ (R02670, EC 1.11.1.21, 1.11.1.6). Catalysed by catalase: katA (EBL_c12910); catalase-peroxidase: katG (EBL_c09280).
* Indolepyruvate => Indole-3-acetaldehyde. Indolepyruvate <=> Indole-3-acetaldehyde + CO2 (R01974, EC 4.1.1.74). Catalysed by indolepyruvate decarboxylase: EBL_c11250.
* 3-Indoleacetonitrile => Indole-3-acetate. 3-Indoleacetonitrile + 2 H2O <=> Indole-3-acetate + Ammonia (R03093, EC 3.5.5.1). Catalysed by nitrilase: EBL_c27840.
* 2-Oxoadipate => Glutaryl-CoA. 2-Oxoadipate + CoA + NAD+ <=> Glutaryl-CoA + CO2 + NADH + H+ (R01933, EC 1.2.1.-). Catalysed by dihydrolipoyl dehydrogenase: lpdA (EBL_c32390); 2-oxoglutarate dehydrogenase E2 component (dihydrolipoamide succinyltransferase): sucB (EBL_c26670).
* Crotonoyl-CoA => (S)-3-Hydroxybutanoyl-CoA. (S)-3-Hydroxybutanoyl-CoA <=> Crotonoyl-CoA + H2O (R03026, EC 4.2.1.17). Catalysed by enoyl-CoA hydratase: paaF (EBL_c16610); 3-hydroxyacyl-CoA dehydrogenase / enoyl-CoA hydratase / 3-hydroxybutyryl-CoA epimerase: fadJ (EBL_c12140); 3-hydroxyacyl-CoA dehydrogenase / enoyl-CoA hydratase / 3-hydroxybutyryl-CoA epimerase / enoyl-CoA isomerase: fadB (EBL_c37460).
* (S)-3-Hydroxybutanoyl-CoA => Acetoacetyl-CoA. (S)-3-Hydroxybutanoyl-CoA + NAD+ <=> Acetoacetyl-CoA + NADH + H+ (R01975, EC 1.1.1.35). Catalysed by 3-hydroxyacyl-CoA dehydrogenase / enoyl-CoA hydratase / 3-hydroxybutyryl-CoA epimerase: fadJ; 3-hydroxyacyl-CoA dehydrogenase / enoyl-CoA hydratase / 3-hydroxybutyryl-CoA epimerase / enoyl-CoA isomerase: fadB.
* Acetoacetyl-CoA => Acetyl-CoA. 2 Acetyl-CoA <=> CoA + Acetoacetyl-CoA (R00238, EC 2.3.1.9). Catalysed by acetyl-CoA C-acetyltransferase: thlA (EBL_c31010), yqeF (EBL_c07850).
